Lysine biosynthesis in Rhodovastum atsumiense G2-11

Genome GCF_937425535.1 (Alphaproteobacteria); 10 of 12 orthologous groups present.

- MetL1, Aspartate kinase (COG0527; EC 2.7.2.4): NBY65_RS22705 (WP_150041558.1, 412 aa)
  L-aspartate + ATP = 4-phospho-L-aspartate + ADP
- Asd, Aspartate-semialdehyde dehydrogenase (COG0136; EC 1.2.1.11): NBY65_RS14235 (WP_150040672.1, 342 aa)
  L-aspartate 4-semialdehyde + phosphate + NADP(+) = 4-phospho-L-aspartate + NADPH + H(+)
- DapA, 4-hydroxy-tetrahydrodipicolinate synthase (COG0329; EC 4.3.3.7): NBY65_RS01625 (WP_150039026.1, 307 aa), NBY65_RS12290 (WP_150041518.1, 306 aa), NBY65_RS16995 (WP_150042658.1, 303 aa), NBY65_RS21390 (WP_150042296.1, 301 aa), NBY65_RS22590 (WP_150041579.1, 297 aa), NBY65_RS23785 (WP_150040770.1, 308 aa), NBY65_RS23875 (WP_150040755.1, 311 aa), NBY65_RS24810 (WP_162530543.1, 304 aa), NBY65_RS26415 (WP_150043191.1, 292 aa)
  L-aspartate 4-semialdehyde + pyruvate = (2S,4S)-4-hydroxy-2,3,4,5-tetrahydrodipicolinate + H2O + H(+)
- DapB, 4-hydroxy-tetrahydrodipicolinate reductase (COG0289; EC 1.17.1.8): NBY65_RS13110 (WP_150040341.1, 259 aa)
  (1) (S)-2,3,4,5-tetrahydrodipicolinate + NAD(+) + H2O = (2S,4S)-4-hydroxy-2,3,4,5-tetrahydrodipicolinate + NADH + H(+). (2) (S)-2,3,4,5-tetrahydrodipicolinate + NADP(+) + H2O = (2S,4S)-4-hydroxy-2,3,4,5-tetrahydrodipicolinate + NADPH + H(+)
- DapD, Tetrahydrodipicolinate N-succinyltransferase (COG2171; EC 2.3.1.117): NBY65_RS06735 (WP_150039999.1, 282 aa)
  (S)-2,3,4,5-tetrahydrodipicolinate + succinyl-CoA + H2O = (S)-2-succinylamino-6-oxoheptanedioate + CoA
- AbgB, N-acetyldiaminopimelate deacetylase (COG1473; EC 3.5.1.47): NBY65_RS04985 (WP_150045354.1, 392 aa), NBY65_RS07015 (WP_150039950.1, 385 aa), NBY65_RS08635 (WP_150042463.1, 390 aa), NBY65_RS26010 (WP_150042184.1, 394 aa), NBY65_RS29085 (WP_150043776.1, 383 aa)
  N-acetyl-(2S,6S)-2,6-diaminopimelate + H2O = (2S,6S)-2,6-diaminopimelate + acetate
- DapF, Diaminopimelate epimerase (COG0253; EC 5.1.1.7): NBY65_RS07645 (WP_150041914.1, 277 aa)
  (2S,6S)-2,6-diaminopimelate = meso-2,6-diaminopimelate
- LysA, Diaminopimelate decarboxylase (COG0019; EC 4.1.1.20): NBY65_RS03870 (WP_150043147.1, 397 aa), NBY65_RS08205 (WP_150040540.1, 376 aa), NBY65_RS09190 (WP_150039792.1, 439 aa)
  meso-2,6-diaminopimelate + H(+) = L-lysine + CO2
- ARO8, 2-aminoadipate aminotransferase (COG1167; EC 2.6.1.39): NBY65_RS01135 (WP_150045177.1, 413 aa), NBY65_RS10120 (WP_150042365.1, 467 aa), NBY65_RS24065 (WP_203330675.1, 489 aa), NBY65_RS28600 (WP_150045117.1, 500 aa)
  L-2-aminoadipate + 2-oxoglutarate = 2-oxoadipate + L-glutamate
- LysX, LysW-2-aminoadipate ligase (COG0189; EC 6.3.2.43): NBY65_RS09495 (WP_150039706.1, 332 aa)
  [amino-group carrier protein]-C-terminal-L-glutamate + L-2-aminoadipate + ATP = [amino-group carrier protein]-C-terminal-N-(1,4-dicarboxybutan-1-yl)-L-glutamine + ADP + phosphate + H(+)
Not found in this genome: Lys2b (COG3320), Saccharopine reductase (COG1748)
